L-lysine biosynthesis via DAP pathway in Meiothermus ruber DSM 1279

Class: Amino-acid biosynthesis. Proteins placed by automatic annotation (unreviewed entries).

Sub-pathway: (S)-tetrahydrodipicolinate from L-aspartate
Step 1 of 4: aspartate kinase (EC 2.7.2.4). Genes: Mrub_0976 (D3PQK8)
  L-aspartate + ATP = 4-phospho-L-aspartate + ADP [RHEA:23776]
Step 2 of 4: aspartate-semialdehyde dehydrogenase (EC 1.2.1.11). Genes: asd (Mrub_1641, D3PSG9)
  L-aspartate 4-semialdehyde + phosphate + NADP(+) = 4-phospho-L-aspartate + NADPH + H(+) [RHEA:24284]
Step 3 of 4: 4-hydroxy-tetrahydrodipicolinate synthase (EC 4.3.3.7). Genes: dapA (Mrub_1335, D3PRL4)
  L-aspartate 4-semialdehyde + pyruvate = (2S,4S)-4-hydroxy-2,3,4,5-tetrahydrodipicolinate + H2O + H(+) [RHEA:34171]

Sub-pathway: L-lysine from DL-2,6-diaminopimelate
Step 1 of 1: diaminopimelate decarboxylase (EC 4.1.1.20). Genes: lysA (Mrub_0798, A0A806CLD5)
  meso-2,6-diaminopimelate + H(+) = L-lysine + CO2 [RHEA:15101]

Sub-pathway: LL-2,6-diaminopimelate from (S)-tetrahydrodipicolinate (succinylase route)
Step 3 of 3: succinyl-diaminopimelate desuccinylase (EC 3.5.1.18). Genes: Mrub_2796 (D3PNZ8)
  N-succinyl-(2S,6S)-2,6-diaminopimelate + H2O = (2S,6S)-2,6-diaminopimelate + succinate [RHEA:22608]
